Redox homeostasis > ascorbate-based redox regulation > ascorbate metabolism > L-galactose biosynthesis pathway
Cucumis sativus L., MapMan bin assignment (PLAZA 5.0)

Identifier: 10.5.6.1
Parent bin: Redox homeostasis > ascorbate-based redox regulation > ascorbate metabolism
Child terms with annotated genes: Redox homeostasis > ascorbate-based redox regulation > ascorbate metabolism > L-galactose biosynthesis pathway > phosphomannose isomerase (PMI) (2); Redox homeostasis > ascorbate-based redox regulation > ascorbate metabolism > L-galactose biosynthesis pathway > phosphomannomutase (PMM) (1); Redox homeostasis > ascorbate-based redox regulation > ascorbate metabolism > L-galactose biosynthesis pathway > GDP-D-mannose pyrophosphorylase (VTC1) (1); Redox homeostasis > ascorbate-based redox regulation > ascorbate metabolism > L-galactose biosynthesis pathway > GDP-D-mannose-epimerase (GME) (1); Redox homeostasis > ascorbate-based redox regulation > ascorbate metabolism > L-galactose biosynthesis pathway > GDP-L-galactose phosphorylase (VTC2/5) (1); Redox homeostasis > ascorbate-based redox regulation > ascorbate metabolism > L-galactose biosynthesis pathway > L-galactose-1-phosphate phosphatase (VTC4) (2); Redox homeostasis > ascorbate-based redox regulation > ascorbate metabolism > L-galactose biosynthesis pathway > L-galactose dehydrogenase (GalDH) (1); Redox homeostasis > ascorbate-based redox regulation > ascorbate metabolism > L-galactose biosynthesis pathway > L-galactono-1,4-lactone dehydrogenase (GLDH) (2)

Redox homeostasis > ascorbate-based redox regulation > ascorbate metabolism > L-galactose biosynthesis pathway > phosphomannose isomerase (PMI) (2):
CsaV3_5G004970 CsaV3_3G020950

Redox homeostasis > ascorbate-based redox regulation > ascorbate metabolism > L-galactose biosynthesis pathway > phosphomannomutase (PMM) (1):
CsaV3_5G014110

Redox homeostasis > ascorbate-based redox regulation > ascorbate metabolism > L-galactose biosynthesis pathway > GDP-D-mannose pyrophosphorylase (VTC1) (1):
CsaV3_6G001370

Redox homeostasis > ascorbate-based redox regulation > ascorbate metabolism > L-galactose biosynthesis pathway > GDP-D-mannose-epimerase (GME) (1):
CsaV3_2G004170

Redox homeostasis > ascorbate-based redox regulation > ascorbate metabolism > L-galactose biosynthesis pathway > GDP-L-galactose phosphorylase (VTC2/5) (1):
- CsaV3_7G022020

Redox homeostasis > ascorbate-based redox regulation > ascorbate metabolism > L-galactose biosynthesis pathway > L-galactose-1-phosphate phosphatase (VTC4) (2):
- CsaV3_6G048460
- CsaV3_1G017100

Redox homeostasis > ascorbate-based redox regulation > ascorbate metabolism > L-galactose biosynthesis pathway > L-galactose dehydrogenase (GalDH) (1):
CsaV3_7G007220

Redox homeostasis > ascorbate-based redox regulation > ascorbate metabolism > L-galactose biosynthesis pathway > L-galactono-1,4-lactone dehydrogenase (GLDH) (2):
CsaV3_4G022170, CsaV3_UNG143090
